AGORA2 Gemmiger formicilis ERR2221191: Vitamin B2 metabolism
Organism: Gemmiger formicilis ERR2221191
3 reactions and 2 genes.
Reactions are grouped by the subsystem they have in other AGORA2 strains.

1. GTP diphosphokinase (GTPDPK), EC 2.7.6.5
   ATP + GTP -> AMP + Guanosine 3-diphosphate 5-triphosphate + proton  (cytoplasm)
   Genes: ERR2221191.contigs.RAST.CDS.2099

2. Riboflavin Kinase (RBFK), EC 2.7.1.26
   ATP + Riboflavin -> ADP + FMN + proton  (cytoplasm)
   Genes: ERR2221191.contigs.RAST.CDS.2164 and ERR2221191.contigs.RAST.CDS.2164

3. FMN Adenylyltransferase (FMNAT), EC 2.7.7.2
   ATP + FMN + proton -> Flavin adenine dinucleotide oxidized + Diphosphate  (cytoplasm)
   Genes: ERR2221191.contigs.RAST.CDS.2164 and ERR2221191.contigs.RAST.CDS.2164